One subsystem of EMBL GEMs Lactobacillus paracollinoides TMW 1 1994, a genome-scale metabolic model of Lactobacillus paracollinoides TMW 1 1994: 10 reactions and 12 genes.
The model file names no subsystems; reactions are grouped by the subsystem or pathway that their identifiers have in BiGG, VMH, KEGG or MetaCyc, so a group may be only a fragment of its pathway.

- NADP+ + D-Serine <-> 2-Aminomalonate semialdehyde + H+ + NADPH in the cytosol. D-serine dehydrogenase, encoded by WP_065912515.1.
- NADP+ + L-Serine <-> 2-Aminomalonate semialdehyde + H+ + NADPH in the cytosol. L-serine dehydrogenase (EC 1.1.1.276), encoded by WP_065912515.1 or WP_065928562.1.
- ATP + (R)-Glycerate -> D-Glycerate 2-phosphate + ADP + H+ in the cytosol. Glycerate kinase (EC 2.7.1.31), encoded by WP_056987968.1.
- 3-Phospho-D-glycerate + NAD+ -> 3-Phosphohydroxypyruvate + H+ + NADH in the cytosol. Phosphoglycerate dehydrogenase (EC 1.1.1.95), encoded by WP_065902380.1 or WP_065912547.1 or WP_083215541.1 or WP_083215542.1.
- 3-Phosphohydroxypyruvate + L-Glutamate -> 2-Oxoglutarate + O-Phospho-L-serine in the cytosol. Phosphoserine transaminase (EC 2.6.1.52), encoded by WP_065912626.1.
- H2O + O-Phospho-L-serine -> Phosphate + L-Serine in the cytosol. Phosphoserine phosphatase (L-serine) (EC 3.1.3.3), encoded by WP_056987215.1.
- L-Serine + 5,6,7,8-Tetrahydrofolate <-> Glycine + H2O + 5,10-Methylenetetrahydrofolate in the cytosol. Glycine hydroxymethyltransferase, reversible (EC 2.1.2.1), encoded by WP_065902857.1.
- Acetyl-CoA + Glycine <-> L-2-Amino-3-oxobutanoate + CoA in the cytosol. Glycine C-acetyltransferase (EC 2.3.1.37), no gene assigned.
- H2O + O2 + Sarcosine -> Formaldehyde + Glycine + Hydrogen peroxide in the cytosol. Sarcosine oxidase (EC 1.5.3.1), encoded by WP_065912128.1.
- D-Serine -> Ammonium + Pyruvate in the cytosol. D-serine deaminase (EC 4.3.1.18), encoded by WP_056987685.1.

Subsystem: Glycine and Serine Metabolism